Organism: Marchantia polymorpha
Source: MapMan bin assignment (MapMan store resource 538)

Genes assigned to this bin (2):
- mapoly0034s0059
- mapoly0053s0030

MapMan bin: Cell division > DNA replication > initiation > GINS DNA replication fork maintenance complex > component PSF3
Identifier: 13.1.2.5.3
Parent bin: Cell division > DNA replication > initiation > GINS DNA replication fork maintenance complex
